MapMan bin: Solute transport > primary active transport > V-type ATPase complex > peripheral V1 subcomplex > subunit B
Species: Fragaria vesca
Database: MapMan bin assignment (PLAZA 5.0)
Identifier: 24.1.1.2.2
Parent bin: Solute transport > primary active transport > V-type ATPase complex > peripheral V1 subcomplex

Genes assigned to this bin (1):
- FvH4_2g15620
